Phytohormone action > abscisic acid > biosynthesis > neoxanthin synthase (ABA4)
Asparagus officinalis, MapMan bin assignment (PLAZA 5.0)

Identifier: 11.1.1.2
Parent bin: Phytohormone action > abscisic acid > biosynthesis

Genes assigned to this bin (2):
- evm.TU.AsparagusV1_06.1119.V1.1
- evm.TU.AsparagusV1_01.2970.V1.1
